Organism: Populus trichocarpa
Source: MapMan bin assignment (PLAZA 5.0)

Aminotransferase (3):
LOC18099211, LOC7480177, LOC7495130

Cyclodeaminase (1):
- LOC7494533 (protein SAR DEFICIENT 4)

Pipecolate N-hydroxylase (2):
- LOC18100292 (probable flavin-containing monooxygenase 1)
- LOC7456208 (probable flavin-containing monooxygenase 1)

Pipecolate oxidase (2):
- LOC18100732 (probable sarcosine oxidase)
- LOC7458724 (probable sarcosine oxidase)

MapMan bin: External stimuli response > pathogen > defense mechanisms > systemic acquired resistance (SAR) > pipecolic acid metabolism
Identifier: 26.9.3.1.5
Parent bin: External stimuli response > pathogen > defense mechanisms > systemic acquired resistance (SAR)
Child terms with annotated genes: External stimuli response > pathogen > defense mechanisms > systemic acquired resistance (SAR) > pipecolic acid metabolism > aminotransferase (ALD1) (3); External stimuli response > pathogen > defense mechanisms > systemic acquired resistance (SAR) > pipecolic acid metabolism > cyclodeaminase (SARD4) (1); External stimuli response > pathogen > defense mechanisms > systemic acquired resistance (SAR) > pipecolic acid metabolism > pipecolate N-hydroxylase (FMO1) (2); External stimuli response > pathogen > defense mechanisms > systemic acquired resistance (SAR) > pipecolic acid metabolism > pipecolate oxidase (SOX) (2)
